Organism: Aotus nancymaae. Proteins placed by automatic annotation (unreviewed entries).

Sub-pathway: (S)-allantoin from urate
Step 1 of 3: factor independent urate hydroxylase (EC 1.7.3.3). Genes: ENSANAG00000025747.1 (A0A2K5D446)
  urate + O2 + H2O = 5-hydroxyisourate + H2O2 [RHEA:21368]
Step 3 of 3: 2-oxo-4-hydroxy-4-carboxy-5-ureidoimidazoline decarboxylase (EC 4.1.1.97). Genes: ENSANAG00000029018.1 (A0A2K5DNG8)
  5-hydroxy-2-oxo-4-ureido-2,5-dihydro-1H-imidazole-5-carboxylate + H(+) = (S)-allantoin + CO2 [RHEA:26301]

Pathway: urate degradation (purine metabolism) in Aotus nancymaae.
